# RNA biosynthesis > RNA polymerase II-dependent transcription > transcription co-activation > SAGA complex > DUB histone deubiquitinating module > component SUS1/ENY2

Organism: Selaginella moellendorffii
Source: MapMan bin assignment (PLAZA 5.0)

Genes assigned to this bin (1):
- SMO367G0376

Identifier: 15.3.4.3.2.3
Parent bin: RNA biosynthesis > RNA polymerase II-dependent transcription > transcription co-activation > SAGA complex > DUB histone deubiquitinating module
